RNA degradation - Gossypium raimondii
KEGG pathway gra03018
Organism: Gossypium raimondii (Eukaryotes > Plants > Eudicots > Mallow family)
Projected from a reference pathway through KEGG orthologs, so not all of it need apply to this organism.
Class: Genetic Information Processing > Folding, sorting and degradation

The correct processing, quality control and turnover of cellular RNA molecules are critical to many aspects in the expression of genetic information. In eukaryotes, two major pathways of mRNA decay exist and both pathways are initiated by poly(A) shortening of the mRNA. In the 5' to 3' pathway, this is followed by decapping which then permits the 5' to 3' exonucleolytic degradation of transcripts. In the 3' to 5' pathway, the exosome, a large multisubunit complex, plays a key role. The exosome exists in archaeal cells, too. In bacteria, endoribonuclease E, a key enzyme involved in RNA decay and processing, organizes a protein complex called degradosome. RNase E or R interacts with the phosphate-dependent exoribonuclease polynucleotide phosphorylase, DEAD-box helicases, and additional factors in the RNA-degrading complex.

[Interactions and regulation (reference wiring, genes placed by orthology)]
- 105795234 [PABPC] group (105795234 [PABPC], 105797316 [PABPC], 105761788 [PABPC], 105802224 [PABPC], 105770406 [PABPC], 105777381 [PABPC], 105773928 [PABPC], 105769251 [PABPC], 105782111 [PABPC], 105773252 [PABPC], 105767704 [PABPC]) activates 105773080 [CNOT7_8] group (105773080 [CNOT7_8], 105767142 [CNOT7_8], 105792889 [CNOT7_8], 105790035 [CNOT7_8], 105796010 [CNOT7_8], 105795299 [CNOT7_8], 105796231 [CNOT7_8], 105773890 [CNOT7_8], 105774189 [CNOT7_8], 105779138 [CNOT7_8], 105779139 [CNOT7_8], 105779142 [CNOT7_8], 105775744 [CNOT7_8], 105768961 [CNOT7_8], 105773639 [CNOT7_8], 105799243 [CNOT7_8], 105761724 [CNOT7_8], 128031856 [CNOT7_8]).

[Genes]
- 105782559: uncharacterized protein LOC105782559 [K07573]
- 105785382: exosome complex component RRP4 homolog [K03679]
- 105777669: exosome complex component RRP4 homolog [K03679]
- 105794144: uncharacterized protein LOC105794144 [K03681]
- 105773471: LOW QUALITY PROTEIN: uncharacterized protein LOC105773471 [K12586]
- 105783619: uncharacterized protein LOC105783619 [K12586]
- 105767927: exosome complex component RRP41-like [K12587]
- 105780770: uncharacterized protein LOC105780770 [K12589]
- 105802766: exosome complex component RRP41 homolog [K11600]
- 105774485: exosome complex exonuclease RRP46 homolog isoform X1 [K12590]
- 105784099: exosome complex exonuclease RRP46 homolog [K12590]
- 105787930: exosome complex component RRP45A isoform X1 [K03678]
- 105799383: exosome complex component RRP45B [K03678]
- 105800686: exosome complex exonuclease RRP44 homolog A [K12585; EC 3.1.13.-]
- 105783258: protein RRP6-like 2 isoform X1 [K12591; EC 3.1.13.-]
- 105783321: protein RRP6-like 2 isoform X1 [K12591; EC 3.1.13.-]
- 105804420: protein RRP6-like 2 [K12591; EC 3.1.13.-]
- 105768374: uncharacterized protein LOC105768374 [K12592]
- 105788809: uncharacterized protein LOC105788809 [K12593]
- 105770854: uncharacterized protein LOC105770854 [K12593]
- 105779107: uncharacterized protein LOC105779107 [K03514; EC 2.7.7.19]
- 105773245: DExH-box ATP-dependent RNA helicase DExH9 [K12598; EC 5.6.2.6]
- 105782109: DExH-box ATP-dependent RNA helicase DExH10 [K12598; EC 5.6.2.6]
- 105788733: DExH-box ATP-dependent RNA helicase DExH11 isoform X1 [K12599; EC 5.6.2.6]
- 105768756: tetratricopeptide repeat protein SKI3 [K12600]
- 105794320: WD repeat-containing protein VIP3 [K12602]
- 105774037: WD repeat-containing protein VIP3 [K12602]
- 105786258: carbon catabolite repressor protein 4 homolog 1 isoform X1 [K12603; EC 3.1.13.4]
- 105764920: carbon catabolite repressor protein 4 homolog 4 [K12603; EC 3.1.13.4]
- 105766561: carbon catabolite repressor protein 4 homolog 1 isoform X1 [K12603; EC 3.1.13.4]
- 105799566: carbon catabolite repressor protein 4 homolog 1 [K12603; EC 3.1.13.4]
- 105763730: uncharacterized protein LOC105763730 isoform X1 [K12604]
- 105802567: uncharacterized protein LOC105802567 isoform X1 [K12604]
- 105789958: probable NOT transcription complex subunit VIP2 isoform X1 [K12605]
- 105782809: probable NOT transcription complex subunit VIP2 isoform X1 [K12605]
- 105767823: probable NOT transcription complex subunit VIP2 isoform X1 [K12605]
- 105782729: general negative regulator of transcription subunit 3 isoform X1 [K12580]
- 105804746: uncharacterized protein LOC105804746 isoform X1 [K12580]
- 105790805: uncharacterized protein LOC105790805 isoform X1 [K10643; EC 2.3.2.27]
- 105789947: uncharacterized protein LOC105789947 isoform X1 [K10643; EC 2.3.2.27]
- 105782867: uncharacterized protein LOC105782867 [K10643; EC 2.3.2.27]
- 105769348: uncharacterized protein LOC105769348 isoform X1 [K10643; EC 2.3.2.27]
- 105773080: probable CCR4-associated factor 1 homolog 7 [K12581]
- 105767142: uncharacterized protein LOC105767142 isoform X1 [K12581]
- 105792889: probable CCR4-associated factor 1 homolog 9 [K12581]
- 105790035: probable CCR4-associated factor 1 homolog 11 [K12581]
- 105796010: probable CCR4-associated factor 1 homolog 11 [K12581]
- 105795299: probable CCR4-associated factor 1 homolog 11 [K12581]
- 105796231: probable CCR4-associated factor 1 homolog 11 [K12581]
- 105773890: probable CCR4-associated factor 1 homolog 6 [K12581]
- 105774189: probable CCR4-associated factor 1 homolog 6 [K12581]
- 105779138: LOW QUALITY PROTEIN: probable CCR4-associated factor 1 homolog 11 [K12581]
- 105779139: LOW QUALITY PROTEIN: probable CCR4-associated factor 1 homolog 11 [K12581]
- 105779142: LOW QUALITY PROTEIN: probable CCR4-associated factor 1 homolog 11 [K12581]
- 105775744: probable CCR4-associated factor 1 homolog 11 [K12581]
- 105768961: probable CCR4-associated factor 1 homolog 7 [K12581]
- 105773639: probable CCR4-associated factor 1 homolog 7 [K12581]
- 105799243: probable CCR4-associated factor 1 homolog 9 [K12581]
- 105761724: probable CCR4-associated factor 1 homolog 11 [K12581]
- 128031856: probable CCR4-associated factor 1 homolog 7 [K12581]
- 105802340: cell differentiation protein rcd1 [K12606]
- 105802366: cell differentiation protein rcd1 isoform X2 [K12606]
- 105764354: cell differentiation protein rcd1 [K12606]
- 105773866: uncharacterized protein LOC105773866 isoform X1 [K12606]
- 105783189: uncharacterized protein LOC105783189 isoform X1 [K12606]
- 128042481: uncharacterized protein LOC128042481 [K12606]
- 105791028: uncharacterized protein LOC105791028 isoform X3 [K12607]
- 105773327: uncharacterized protein LOC105773327 isoform X1 [K12607]
- 105783076: uncharacterized protein LOC105783076 isoform X1 [K12607]
- 105767860: ABC transporter I family member 21 [K12608]
- 105761826: ABC transporter I family member 20 [K12608]
- 105794788: DExH-box ATP-dependent RNA helicase DExH5, mitochondrial isoform X1 [K14442; EC 5.6.2.6]
- 105766574: DExH-box ATP-dependent RNA helicase DExH1 isoform X1 [K14442; EC 5.6.2.6]
- 105780208: DExH-box ATP-dependent RNA helicase DExH3 isoform X1 [K14442; EC 5.6.2.6]
- 105801732: DExH-box ATP-dependent RNA helicase DExH3 isoform X1 [K14442; EC 5.6.2.6]
- 105779903: DExH-box ATP-dependent RNA helicase DExH6 [K14442; EC 5.6.2.6]
- 105781864: poly(A)-specific ribonuclease PARN isoform X1 [K01148; EC 3.1.13.4]
- 105803347: poly(A)-specific ribonuclease PARN-like [K01148; EC 3.1.13.4]
- 105795234: polyadenylate-binding protein 8 [K13126]
- 105797316: polyadenylate-binding protein 2 [K13126]
- 105761788: polyadenylate-binding protein 7 [K13126]
- 105802224: polyadenylate-binding protein 2 isoform X1 [K13126]
- 105770406: 30S ribosomal protein 2, chloroplastic [K13126]
- 105777381: polyadenylate-binding protein 6 [K13126]
- 105773928: polyadenylate-binding protein 3 [K13126]
- 105769251: polyadenylate-binding protein 2 [K13126]
- 105782111: polyadenylate-binding protein 8 [K13126]
- 105773252: polyadenylate-binding protein 2 [K13126]
- 105767704: polyadenylate-binding protein 7 [K13126]
- 105790032: mRNA-decapping enzyme-like protein [K12611; EC 3.-.-.-]
- 105799646: mRNA-decapping enzyme-like protein [K12611; EC 3.-.-.-]
- 105761733: mRNA-decapping enzyme-like protein [K12611; EC 3.-.-.-]
- 105776314: mRNA-decapping enzyme subunit 2 [K12613; EC 3.6.1.62]
- 105797129: DEAD-box ATP-dependent RNA helicase 8 [K12614; EC 5.6.2.7]
- 105791593: DEAD-box ATP-dependent RNA helicase 8 [K12614; EC 5.6.2.7]
- 105790346: DEAD-box ATP-dependent RNA helicase 8 [K12614; EC 5.6.2.7]
- 105802677: DEAD-box ATP-dependent RNA helicase 8 [K12614; EC 5.6.2.7]
- 105776106: DEAD-box ATP-dependent RNA helicase 8 isoform X1 [K12614; EC 5.6.2.7]
- 105790253: enhancer of mRNA-decapping protein 4 [K12616]
- 105798918: enhancer of mRNA-decapping protein 4 isoform X1 [K12616]
- 105789562: protein PAT1 homolog 1 [K12617]
- 105802053: protein PAT1 homolog 1 [K12617]
- 105792791: protein PAT1 homolog [K12617]
- 105782399: protein PAT1 homolog [K12617]
- 105803499: protein PAT1 homolog 1 isoform X1 [K12617]
- 105786644: protein PAT1 homolog [K12617]
- 105770030: 5'-3' exoribonuclease 3 isoform X1 [K12619; EC 3.1.13.-]
- 105796685: sm-like protein LSM1B [K12620]
- 105773306: sm-like protein LSM1B [K12620]
- 105770412: sm-like protein LSM1A [K12620]
- 105768782: sm-like protein LSM1B [K12620]
- 105790755: sm-like protein LSM2 [K12621]
- 105803082: sm-like protein LSM2 [K12621]
- 105777443: sm-like protein LSM3A [K12622]
- 105770582: sm-like protein LSM3B [K12622]
- 105790442: sm-like protein LSM4 [K12623]
- 105764124: sm-like protein LSM4 [K12623]
- 105798958: sm-like protein LSM5 [K12624]
- 105803269: sm-like protein LSM5 [K12624]
- 105796326: sm-like protein LSM36B [K12625]
- 105800464: sm-like protein LSM36B [K12625]
- 105790282: sm-like protein LSM7 [K12626]
- 105780461: sm-like protein LSM8 isoform X2 [K12627]
- 105761192: sm-like protein LSM8 [K12627]
- 105783435: enolase [K01689; EC 4.2.1.11]
- 105786370: enolase [K01689; EC 4.2.1.11]
- 105788505: enolase 1, chloroplastic [K01689; EC 4.2.1.11]
- 105783640: cytosolic enolase 3 isoform X2 [K01689; EC 4.2.1.11]
- 105799708: enolase [K01689; EC 4.2.1.11]
- 105798341: polyribonucleotide nucleotidyltransferase 2, mitochondrial [K00962; EC 2.7.7.8]
- 105804403: polyribonucleotide nucleotidyltransferase 1, chloroplastic [K00962; EC 2.7.7.8]
- 105785371: ATP-dependent 6-phosphofructokinase 4, chloroplastic isoform X1 [K00850; EC 2.7.1.11]
- 105761110: ATP-dependent 6-phosphofructokinase 6 isoform X1 [K00850; EC 2.7.1.11]
- 105787828: ATP-dependent 6-phosphofructokinase 5, chloroplastic [K00850; EC 2.7.1.11]
- 105789522: LOW QUALITY PROTEIN: ATP-dependent 6-phosphofructokinase 3 [K00850; EC 2.7.1.11]
- 105773468: ATP-dependent 6-phosphofructokinase 3 [K00850; EC 2.7.1.11]
- 105783109: ATP-dependent 6-phosphofructokinase 3 [K00850; EC 2.7.1.11]
- 105769427: ATP-dependent 6-phosphofructokinase 2 [K00850; EC 2.7.1.11]
- 105773620: ATP-dependent 6-phosphofructokinase 3 [K00850; EC 2.7.1.11]
- 105769815: ATP-dependent 6-phosphofructokinase 3 [K00850; EC 2.7.1.11]
- 105762747: heat shock 70 kDa protein, mitochondrial [K04043]
- 105762749: heat shock 70 kDa protein, mitochondrial isoform X2 [K04043]
- 128031964: LOW QUALITY PROTEIN: heat shock 70 kDa protein, mitochondrial-like [K04043]
- 105764858: uncharacterized protein LOC105764858 [K04077; EC 5.6.1.7]
- 105767572: chaperonin 60 subunit beta 4, chloroplastic [K04077; EC 5.6.1.7]
- 105767724: chaperonin CPN60-like 2, mitochondrial [K04077; EC 5.6.1.7]
- 105769476: ruBisCO large subunit-binding protein subunit beta, chloroplastic [K04077; EC 5.6.1.7]
- 105776172: chaperonin 60 subunit beta 2, chloroplastic [K04077; EC 5.6.1.7]
- 105800341: chaperonin CPN60-2, mitochondrial isoform X1 [K04077; EC 5.6.1.7]
- 105803260: chaperonin CPN60-2, mitochondrial [K04077; EC 5.6.1.7]

[Related pathways]
- mRNA surveillance pathway
